Chlorophyll cycle

Organism: Lathyrus sativus
Source: Plant Reactome R-LST-1119320; GO: chlorophyll cycle (GO:0033354)

Inferred computationally, by protein orthology, from the curated rice pathway; names of forms and residue numbers follow that pathway's proteins.

Parent pathway: Cofactor biosyntheses

Steps:

(1) chlorophyll a+diphosphate->chlorophyllide a+phytyl-PP
chlorophyll a + PPi → chlorophyllide a + phytyl-PP
Takes place in: plastid stroma
Where:
  phytyl-PP = (E)-3,7,11,15-tetramethylhexadec-2-en-1-yl diphosphate